Thermogenesis - Macaca nemestrina (pig-tailed macaque)
KEGG pathway mni04714
Organism: Macaca nemestrina (pig-tailed macaque) (Eukaryotes > Animals > Mammals > Primates)
Projected from a reference pathway through KEGG orthologs, so not all of it need apply to this organism.
Class: Organismal Systems > Environmental adaptation

Thermogenesis is essential for warm-blooded animals, ensuring normal cellular and physiological function under conditions of environmental challenge. Thermogenesis in brown and beige adipose tissue is mainly controlled by norepinephrine, which is released from sympathetic nervous system in response to cold or dietary stimuli. The mitochondrial uncoupling protein 1 (UCP1) is responsible for the process whereby chemical energy is converted into heat in these adipocytes. Activation of these adipocytes leads to an increase in calorie consumption and is expected to improve overweight conditions, providing a potential strategy for treating obesity and its related metabolic disorders.

[Interactions and regulation (reference wiring, genes placed by orthology)]
* Triiodothyronine indirectly inhibits PRKAA1 group (PRKAA1, PRKAA2, PRKAB2, PRKAB1, PRKAG2, PRKAG3, PRKAG1).
* PRKAA1 group indirectly inhibits L-Noradrenaline.
* L-Noradrenaline activates ADRB3.
* ADRB3 activates 105470577 [GNAS]/105470579 [GNAS].
* 105470577 [GNAS]/105470579 [GNAS] activates ADCY1 group (ADCY1, ADCY2, ADCY3, ADCY4, ADCY5, ADCY6, ADCY7, ADCY8, ADCY9, ADCY10, 105489643 [ADCY10]).
* ADCY1 group activates 3',5'-Cyclic AMP.
* 3',5'-Cyclic AMP activates PRKACB/PRKACG/PRKACA.
* PRKACB/PRKACG/PRKACA activates PLIN1, LIPE, CREB1 group (CREB1, CREB3L2, CREB3L1, CREB3, CREB3L3, CREB3L4, CREB5), KDM3A/KDM3B and MAP3K5 by phosphorylation.
* MAP3K5 activates MAP2K3 by phosphorylation.
* MAP2K3 activates MAPK14 group (MAPK14, MAPK13, MAPK11, MAPK12) by phosphorylation.
* MAPK14 group activates PPARGC1A and ATF2 by phosphorylation.
* PPARGC1A induces expression of UCP1.
* ATF2 induces expression of PPARGC1A, FGF21, ZNF516 and UCP1.
* ZNF516 binds KDM1A.
* KDM3A/KDM3B binds SMARCA4 group (SMARCA4, SMARCB1, SMARCC2, SMARCC1, SMARCD3, SMARCD2, SMARCD1, SMARCE1, ACTG1, ACTB, ACTL6A, ACTL6B, ARID1B, ARID1A, DPF3, DPF1, 105474784 [ACTB_G1]) and PPARG.
* KDM3A/KDM3B induces expression of UCP1.
* SMARCA4 group binds PPARG.
* CREB1 group induces expression of ZNF516 and UCP1.
* PLIN1 acts indirectly on LIPE.
* Anandamide activates CNR1.
* CNR1 inhibits ADCY1 group.
* 2-Arachidonoylglycerol activates CNR1.
* PRDM16 binds ZNF516 and KDM1A.
* Nicotine indirectly inhibits PRKAA1 group.
* Estradiol-17beta indirectly inhibits PRKAA1 group.
* GCG indirectly inhibits PRKAA1 group.
* BMP8A/BMP8B indirectly inhibits PRKAA1 group.
* Fatty acid activates UCP1.
* FGF21 activates FGFR1.
* FGFR1 activates FRS2.
* FRS2 activates GRB2.
* GRB2 activates SOS1/SOS2.
* SOS1/SOS2 activates HRAS/KRAS/NRAS.
* HRAS/KRAS/NRAS indirectly activates RPS6KA3 group (RPS6KA3, RPS6KA6, RPS6KA2, RPS6KA1).
* RPS6KA3 group inhibits TSC1/TSC2 by phosphorylation.
* TSC1/TSC2 inhibits RHEB.
* RHEB activates RPTOR, MTOR and MLST8.
* MTOR binds MLST8.
* MTOR activates RPS6KB2/RPS6KB1 by phosphorylation.
* RPS6KB2/RPS6KB1 activates RPS6/105487991 [RP-S6e] by phosphorylation.
* RPS6/105487991 [RP-S6e] induces expression of UCP1 and FGF21.
* RPTOR binds MTOR.
* KLB binds FGFR1.
* NPR1 activates 3',5'-Cyclic GMP.
* 3',5'-Cyclic GMP activates PRKG1/PRKG2.
* PRKG1/PRKG2 activates PLIN1, LIPE and MAPK14 group by phosphorylation.
* AKT1S1 inhibits RPTOR and MTOR.

[Genes]
* SDHA (105468985): LOW QUALITY PROTEIN: succinate dehydrogenase [ubiquinone] flavoprotein subunit, mitochondrial-like [K00234; EC 1.3.5.1]
* SDHB (105483145): succinate dehydrogenase [ubiquinone] iron-sulfur subunit, mitochondrial [K00235; EC 1.3.5.1]
* 105480281: succinate dehydrogenase (ubiquinone) cytochrome b560 subunit [K00236]
* 105493055: succinate dehydrogenase (ubiquinone) cytochrome b560 subunit [K00236]
* SDHC (105498215): succinate dehydrogenase cytochrome b560 subunit, mitochondrial isoform X1 [K00236]
* SDHD (105493610): succinate dehydrogenase [ubiquinone] cytochrome b small subunit, mitochondrial isoform X1 [K00237]
* UQCRFS1 (105487652): cytochrome b-c1 complex subunit Rieske, mitochondrial isoform X1 [K00411; EC 7.1.1.8]
* 105493947: cytochrome b-c1 complex subunit Rieske, mitochondrial-like [K00411; EC 7.1.1.8]
* CYC1 (105488482): ubiquinol-cytochrome c reductase cytochrome c1 subunit [K00413]
* UQCRC1 (105480413): cytochrome b-c1 complex subunit 1, mitochondrial [K00414]
* UQCRC2 (105484999): cytochrome b-c1 complex subunit 2, mitochondrial [K00415]
* 105487134: ubiquinol-cytochrome c reductase subunit 6 [K00416]
* UQCRH (105494962): ubiquinol-cytochrome c reductase subunit 6 [K00416]
* UQCRB (105476105): ubiquinol-cytochrome c reductase subunit 7 [K00417]
* UQCRQ (105467163): ubiquinol-cytochrome c reductase subunit 8 [K00418]
* UQCR10 (105487255): ubiquinol-cytochrome c reductase subunit 9 [K00419]
* 105486029: ubiquinol-cytochrome c reductase subunit 10 [K00420]
* MGLL (105477808): monoglyceride lipase isoform X1 [K01054; EC 3.1.1.23]
* ACSL1 (105466575): long-chain-fatty-acid--CoA ligase 1 isoform X1 [K01897; EC 6.2.1.3]
* ACSL5 (105466832): long-chain-fatty-acid--CoA ligase 5 [K01897; EC 6.2.1.3]
* ACSL6 (105467194): long-chain-fatty-acid--CoA ligase 6 isoform X1 [K01897; EC 6.2.1.3]
* ACSL3 (105481309): LOW QUALITY PROTEIN: long-chain-fatty-acid--CoA ligase 3 [K01897; EC 6.2.1.3]
* ACSL4 (105490468): long-chain-fatty-acid--CoA ligase 4 isoform X1 [K01897; EC 6.2.1.3]
* 105463398: F-type H+-transporting ATPase subunit b [K02127]
* ATP5PB (105479212): ATP synthase F(0) complex subunit B1, mitochondrial [K02127]
* ATP5MC1 (105472333): ATP synthase F(0) complex subunit C1, mitochondrial [K02128]
* ATP5MC2 (105474261): ATP synthase F(0) complex subunit C2, mitochondrial [K02128]
* ATP5MC3 (105483201): ATP synthase F(0) complex subunit C3, mitochondrial [K02128]
* ATP5ME (112427083): ATP synthase subunit e, mitochondrial [K02129]
* 105473585: F-type H+-transporting ATPase subunit f [K02130]
* ATP5MF (105497611): ATP synthase subunit f, mitochondrial [K02130]
* 105498548: F-type H+-transporting ATPase subunit f [K02130]
* ATP5PF (105472806): ATP synthase-coupling factor 6, mitochondrial isoform X1 [K02131]
* ATP5F1A (105499588): LOW QUALITY PROTEIN: ATP synthase subunit alpha, mitochondrial [K02132]
* ATP5F1B (105474375): ATP synthase subunit beta, mitochondrial [K02133; EC 7.1.2.2]
* ATP5F1D (105486269): ATP synthase subunit delta, mitochondrial [K02134]
* ATP5F1E (105470572): ATP synthase subunit epsilon, mitochondrial [K02135]
* ATP5F1C (105494347): ATP synthase subunit gamma, mitochondrial isoform X1 [K02136]
* ATP5PO (105472691): ATP synthase subunit O, mitochondrial [K02137]
* ATP5PD (105469147): ATP synthase subunit d, mitochondrial [K02138]
* ATP5MG (105476410): ATP synthase subunit g, mitochondrial [K02140]
* COX10 (105473529): protoheme IX farnesyltransferase, mitochondrial isoform X1 [K02257; EC 2.5.1.141]
* COX11 (105476756): cytochrome c oxidase assembly protein COX11, mitochondrial isoform X1 [K02258]
* COX15 (105478412): cytochrome c oxidase assembly protein COX15 homolog isoform X1 [K02259; EC 1.17.99.9]
* COX17 (105470333): cytochrome c oxidase copper chaperone [K02260]
* 105476209: cytochrome c oxidase subunit 4 [K02263]
* COX4I2 (105496160): cytochrome c oxidase subunit 4 [K02263]
* COX4I1 (105496797): cytochrome c oxidase subunit 4 [K02263]
* 105473724: cytochrome c oxidase subunit 5a [K02264]
* COX5A (105490971): cytochrome c oxidase subunit 5a [K02264]
* 105472894: cytochrome c oxidase subunit 5b [K02265]
* COX5B (105490054): cytochrome c oxidase subunit 5b [K02265]
* COX6A2 (105482967): cytochrome c oxidase subunit 6a [K02266]
* COX6A1 (105494743): cytochrome c oxidase subunit 6a [K02266]
* 105473956: cytochrome c oxidase subunit 6b [K02267]
* COX6B2 (105488177): cytochrome c oxidase subunit 6b [K02267]
* COX6C (105476076): cytochrome c oxidase subunit 6c [K02268]
* 112427459: cytochrome c oxidase subunit 6c [K02268]
* COX7A2L (105464914): cytochrome c oxidase subunit 7a [K02270]
* COX7A2 (105479441): cytochrome c oxidase subunit 7a [K02270]
* COX7A1 (105495477): cytochrome c oxidase subunit 7a [K02270]
* COX7B (105464285): cytochrome c oxidase subunit 7b [K02271]
* 105471304: cytochrome c oxidase subunit 7b [K02271]
* COX7B2 (105487680): cytochrome c oxidase subunit 7b [K02271]
* COX7C (105475022): cytochrome c oxidase subunit 7c [K02272]
* 105478123: cytochrome c oxidase subunit 7c [K02272]
* 105488184: cytochrome c oxidase subunit 7c [K02272]
* 112423181: cytochrome c oxidase subunit 7c [K02272]
* 112423470: cytochrome c oxidase subunit 7c [K02272]
* 112423489: cytochrome c oxidase subunit 7c [K02272]
* 112426783: cytochrome c oxidase subunit 7c [K02272]
* 112426926: cytochrome c oxidase subunit 7c [K02272]
* 112427042: cytochrome c oxidase subunit 7c [K02272]
* COX8C (105467520): cytochrome c oxidase subunit 8 [K02273]
* COX8A (105469497): cytochrome c oxidase subunit 8 [K02273]
* HRAS (105494134): GTPase HRas isoform X1 [K02833]
* 105487991: small subunit ribosomal protein S6e [K02991]
* RPS6 (105489172): LOW QUALITY PROTEIN: 40S ribosomal protein S6 [K02991]
* SOS1 (105465416): son of sevenless homolog 1 [K03099]
* SOS2 (105481847): LOW QUALITY PROTEIN: son of sevenless homolog 2 [K03099]
* NDUFS1 (105468281): NADH-ubiquinone oxidoreductase 75 kDa subunit, mitochondrial [K03934; EC 7.1.1.2]
* NDUFS2 (105498205): NADH dehydrogenase [ubiquinone] iron-sulfur protein 2, mitochondrial [K03935; EC 7.1.1.2]
* NDUFS3 (105471693): NADH dehydrogenase [ubiquinone] iron-sulfur protein 3, mitochondrial [K03936; EC 7.1.1.2]
* NDUFS4 (105499367): NADH dehydrogenase [ubiquinone] iron-sulfur protein 4, mitochondrial [K03937]
* NDUFS5 (105494775): NADH dehydrogenase [ubiquinone] iron-sulfur protein 5 [K03938]
* 105494941: NADH dehydrogenase (ubiquinone) Fe-S protein 5 [K03938]
* NDUFS6 (105463264): NADH dehydrogenase [ubiquinone] iron-sulfur protein 6, mitochondrial [K03939]
* NDUFS7 (105486180): NADH dehydrogenase [ubiquinone] iron-sulfur protein 7, mitochondrial isoform X1 [K03940; EC 7.1.1.2]
* NDUFS8 (105469699): NADH dehydrogenase [ubiquinone] iron-sulfur protein 8, mitochondrial isoform X1 [K03941; EC 7.1.1.2]
* NDUFV1 (105469694): NADH dehydrogenase [ubiquinone] flavoprotein 1, mitochondrial [K03942; EC 7.1.1.2]
* NDUFV2 (105478880): NADH dehydrogenase [ubiquinone] flavoprotein 2, mitochondrial isoform X3 [K03943; EC 7.1.1.2]
* NDUFV3 (105472574): NADH dehydrogenase [ubiquinone] flavoprotein 3, mitochondrial isoform X1 [K03944]
* NDUFA1 (105468400): NADH dehydrogenase [ubiquinone] 1 alpha subcomplex subunit 1 [K03945]
* NDUFA2 (105467025): LOW QUALITY PROTEIN: NADH dehydrogenase [ubiquinone] 1 alpha subcomplex subunit 2 [K03946]
* NDUFA3 (105497018): NADH dehydrogenase [ubiquinone] 1 alpha subcomplex subunit 3 isoform X3 [K03947]
* COXFA4L2 (105474110): NADH dehydrogenase [ubiquinone] 1 alpha subcomplex subunit 4-like 2 [K03948]
* COXFA4 (105475593): cytochrome c oxidase subunit NDUFA4 [K03948]
* 112426545: NADH dehydrogenase (ubiquinone) 1 alpha subcomplex subunit 4 [K03948]
* 112427778: NADH dehydrogenase (ubiquinone) 1 alpha subcomplex subunit 4 [K03948]
* NDUFA5 (105475029): NADH dehydrogenase [ubiquinone] 1 alpha subcomplex subunit 5 [K03949]
* 105477409: NADH dehydrogenase (ubiquinone) 1 alpha subcomplex subunit 5 [K03949]
* NDUFA6 (105464351): NADH dehydrogenase [ubiquinone] 1 alpha subcomplex subunit 6 [K03950]
* NDUFA7 (105483089): NADH dehydrogenase [ubiquinone] 1 alpha subcomplex subunit 7 [K03951]
* NDUFA8 (105487165): NADH dehydrogenase [ubiquinone] 1 alpha subcomplex subunit 8 [K03952]
* NDUFA9 (105484157): NADH dehydrogenase [ubiquinone] 1 alpha subcomplex subunit 9, mitochondrial isoform X1 [K03953]
* NDUFA10 (105473801): NADH dehydrogenase [ubiquinone] 1 alpha subcomplex subunit 10, mitochondrial isoform X1 [K03954]
* NDUFAB1 (105485022): acyl carrier protein, mitochondrial [K03955]
* 105489133: NADH dehydrogenase (ubiquinone) 1 alpha/beta subcomplex 1, acyl-carrier protein [K03955]
* 105478989: NADH dehydrogenase (ubiquinone) 1 alpha subcomplex subunit 11 [K03956]
* NDUFA11 (105484859): NADH dehydrogenase [ubiquinone] 1 alpha subcomplex subunit 11 [K03956]
* NDUFB1 (105467540): LOW QUALITY PROTEIN: NADH dehydrogenase [ubiquinone] 1 beta subcomplex subunit 1 [K03957]
* NDUFB2 (105471277): NADH dehydrogenase [ubiquinone] 1 beta subcomplex subunit 2, mitochondrial isoform X1 [K03958]
* NDUFB3 (105468110): NADH dehydrogenase [ubiquinone] 1 beta subcomplex subunit 3 [K03959]
* 112426670: NADH dehydrogenase (ubiquinone) 1 beta subcomplex subunit 3 [K03959]
* NDUFB4 (105470317): NADH dehydrogenase [ubiquinone] 1 beta subcomplex subunit 4 [K03960]
* NDUFB5 (105489967): NADH dehydrogenase [ubiquinone] 1 beta subcomplex subunit 5, mitochondrial isoform X1 [K03961]
* NDUFB6 (105485641): NADH dehydrogenase [ubiquinone] 1 beta subcomplex subunit 6 [K03962]
* NDUFB7 (105497061): NADH dehydrogenase [ubiquinone] 1 beta subcomplex subunit 7 [K03963]
* NDUFB8 (105478395): NADH dehydrogenase [ubiquinone] 1 beta subcomplex subunit 8, mitochondrial [K03964]
* NDUFB9 (105468474): NADH dehydrogenase [ubiquinone] 1 beta subcomplex subunit 9 [K03965]
* 105471449: NADH dehydrogenase (ubiquinone) 1 beta subcomplex subunit 9 [K03965]
* NDUFB10 (105485828): NADH dehydrogenase [ubiquinone] 1 beta subcomplex subunit 10 [K03966]
* NDUFC1 (105493267): NADH dehydrogenase [ubiquinone] 1 subunit C1, mitochondrial [K03967]
* NDUFC2 (105468808): NADH dehydrogenase [ubiquinone] 1 subunit C2 [K03968]
* ADRB3 (105476576): LOW QUALITY PROTEIN: beta-3 adrenergic receptor [K04143]
* CNR1 (105496325): cannabinoid receptor 1 [K04277]
* PRKACB (105482741): cAMP-dependent protein kinase catalytic subunit beta isoform X1 [K04345; EC 2.7.11.11]
* PRKACG (105491778): cAMP-dependent protein kinase catalytic subunit gamma [K04345; EC 2.7.11.11]
* PRKACA (105498103): cAMP-dependent protein kinase catalytic subunit alpha isoform X1 [K04345; EC 2.7.11.11]
* FGFR1 (105476567): fibroblast growth factor receptor 1 isoform X1 [K04362; EC 2.7.10.1]
* GRB2 (105469160): growth factor receptor-bound protein 2 [K04364]
* RPS6KA3 (105478207): ribosomal protein S6 kinase alpha-3 isoform X3 [K04373; EC 2.7.11.1]
* RPS6KA6 (105483642): ribosomal protein S6 kinase alpha-6 isoform X1 [K04373; EC 2.7.11.1]
* RPS6KA2 (105487633): ribosomal protein S6 kinase alpha-2 [K04373; EC 2.7.11.1]
* RPS6KA1 (105494511): ribosomal protein S6 kinase alpha-1 isoform X1 [K04373; EC 2.7.11.1]
* MAP3K5 (105465677): mitogen-activated protein kinase kinase kinase 5 isoform X1 [K04426; EC 2.7.11.25]
* MAP2K3 (105493311): dual specificity mitogen-activated protein kinase kinase 3 isoform X1 [K04432; EC 2.7.12.2]
* MAPK14 (105474512): mitogen-activated protein kinase 14 isoform X1 [K04441; EC 2.7.11.24]
* MAPK13 (105474514): mitogen-activated protein kinase 13 isoform X1 [K04441; EC 2.7.11.24]
* MAPK11 (105489757): mitogen-activated protein kinase 11 [K04441; EC 2.7.11.24]
* MAPK12 (105489758): mitogen-activated protein kinase 12 isoform X1 [K04441; EC 2.7.11.24]
* ATF2 (105483203): cyclic AMP-dependent transcription factor ATF-2 isoform X1 [K04450]
* 105470577: guanine nucleotide-binding protein G(s) subunit alpha isoforms XLas isoform X1 [K04632]
* 105470579: neuroendocrine secretory protein 55 [K04632]
* RPS6KB2 (105469679): ribosomal protein S6 kinase beta-2 isoform X1 [K04688; EC 2.7.11.1]
* RPS6KB1 (105476846): ribosomal protein S6 kinase beta-1 isoform X1 [K04688; EC 2.7.11.1]
* GCG (105483344): glucagon [K05259]
* ACTG1 (105469296): actin, cytoplasmic 2 [K05692]
* 105474784: LOW QUALITY PROTEIN: actin-like [K05692]
* ACTB (105497365): actin, cytoplasmic 1 [K05692]
* CREB1 (105468005): cyclic AMP-responsive element-binding protein 1 isoform X1 [K05870]
* LIPE (105495248): hormone-sensitive lipase isoform X1 [K07188; EC 3.1.1.79]
* PRKAA1 (105487437): 5'-AMP-activated protein kinase catalytic subunit alpha-1 isoform X1 [K07198; EC 2.7.11.31]
* PRKAA2 (105495129): 5'-AMP-activated protein kinase catalytic subunit alpha-2 [K07198; EC 2.7.11.31]
* PRKAB2 (105479021): 5'-AMP-activated protein kinase subunit beta-2 [K07199]
* PRKAB1 (105494900): 5'-AMP-activated protein kinase subunit beta-1 isoform X1 [K07199]
* PRKAG2 (105474924): 5'-AMP-activated protein kinase subunit gamma-2 isoform X1 [K07200]
* PRKAG3 (105481231): 5'-AMP-activated protein kinase subunit gamma-3 isoform X1 [K07200]
* PRKAG1 (105492889): 5'-AMP-activated protein kinase subunit gamma-1 isoform X1 [K07200]
* PPARGC1A (105487840): peroxisome proliferator-activated receptor gamma coactivator 1-alpha isoform X1 [K07202]
* MTOR (105473151): LOW QUALITY PROTEIN: serine/threonine-protein kinase mTOR [K07203; EC 2.7.11.1]
* RPTOR (105469284): regulatory-associated protein of mTOR isoform X1 [K07204]
* TSC1 (105464069): LOW QUALITY PROTEIN: hamartin [K07206]
* TSC2 (105485816): tuberin isoform X13 [K07207]
* RHEB (105474923): GTP-binding protein Rheb [K07208]
* PRKG1 (105481070): cGMP-dependent protein kinase 1 isoform X1 [K07376; EC 2.7.11.12]
* KRAS (105492133): GTPase KRas isoform X1 [K07827]
* NRAS (105479146): GTPase NRas [K07828]
* ADCY1 (105494232): adenylate cyclase type 1 [K08041; EC 4.6.1.1]
* ADCY2 (105489474): adenylate cyclase type 2 [K08042; EC 4.6.1.1]
* ADCY3 (105479810): adenylate cyclase type 3 isoform X1 [K08043; EC 4.6.1.1]
* ADCY4 (105477872): adenylate cyclase type 4 isoform X1 [K08044; EC 4.6.1.1]
* ADCY5 (105470270): adenylate cyclase type 5 [K08045; EC 4.6.1.1]
* ADCY6 (105492900): adenylate cyclase type 6 [K08046; EC 4.6.1.1]
* ADCY7 (105492251): adenylate cyclase type 7 [K08047; EC 4.6.1.1]
* ADCY8 (105492815): adenylate cyclase type 8 isoform X1 [K08048; EC 4.6.1.1]
* ADCY9 (105467851): adenylate cyclase type 9 isoform X1 [K08049; EC 4.6.1.1]
* MLST8 (105485809): target of rapamycin complex subunit LST8 [K08266]
* PPARG (105477726): peroxisome proliferator-activated receptor gamma [K08530]
* CPT1A (105469713): carnitine O-palmitoyltransferase 1, liver isoform [K08765; EC 2.3.1.21]
* CPT2 (105495080): carnitine O-palmitoyltransferase 2, mitochondrial [K08766; EC 2.3.1.21]
* PLIN1 (105488321): perilipin-1 [K08768]
* UCP1 (105493284): mitochondrial brown fat uncoupling protein 1 [K08769]
* NDUFAF3 (105480419): NADH dehydrogenase [ubiquinone] 1 alpha subcomplex assembly factor 3 [K09008]
* CREB5 (105475779): cyclic AMP-responsive element-binding protein 5 isoform X1 [K09047]
* CREB3L2 (105471318): cyclic AMP-responsive element-binding protein 3-like protein 2 isoform X1 [K09048]
* CREB3L1 (105471659): cyclic AMP-responsive element-binding protein 3-like protein 1 isoform X3 [K09048]
* CREB3 (105485736): cyclic AMP-responsive element-binding protein 3 [K09048]
* CREB3L3 (105487183): cyclic AMP-responsive element-binding protein 3-like protein 3 [K09048]
* CREB3L4 (105497957): cyclic AMP-responsive element-binding protein 3-like protein 4 isoform X1 [K09048]
* 105489643: adenylate cyclase type 10-like isoform X1 [K11265; EC 4.6.1.1]
* ADCY10 (105493050): LOW QUALITY PROTEIN: adenylate cyclase type 10 [K11265; EC 4.6.1.1]
* ACTL6A (105489965): actin-like protein 6A [K11340]
* NDUFB11 (105463793): NADH dehydrogenase [ubiquinone] 1 beta subcomplex subunit 11, mitochondrial [K11351]
* 105483680: NADH dehydrogenase (ubiquinone) 1 beta subcomplex subunit 11 [K11351]
* NDUFA12 (105483684): NADH dehydrogenase [ubiquinone] 1 alpha subcomplex subunit 12 [K11352]
* NDUFA13 (105497621): NADH dehydrogenase [ubiquinone] 1 alpha subcomplex subunit 13 [K11353]
* SIRT6 (105485341): NAD-dependent protein deacetylase sirtuin-6 isoform X1 [K11416; EC 2.3.1.286]
* KDM1A (105494413): lysine-specific histone demethylase 1A isoform X1 [K11450; EC 1.14.99.66]
* SMARCA4 (105473733): transcription activator BRG1 isoform X4 [K11647; EC 5.6.2.-]
* SMARCB1 (105497395): SWI/SNF-related matrix-associated actin-dependent regulator of chromatin subfamily B member 1 isoform X1 [K11648]
* SMARCC2 (105474154): SWI/SNF complex subunit SMARCC2 isoform X1 [K11649]
* SMARCC1 (105480388): SWI/SNF complex subunit SMARCC1 [K11649]
* SMARCD3 (105474917): SWI/SNF-related matrix-associated actin-dependent regulator of chromatin subfamily D member 3 isoform X1 [K11650]
* SMARCD2 (105483031): SWI/SNF-related matrix-associated actin-dependent regulator of chromatin subfamily D member 2 [K11650]
* SMARCD1 (105492854): SWI/SNF-related matrix-associated actin-dependent regulator of chromatin subfamily D member 1 isoform X1 [K11650]
* SMARCE1 (105472205): SWI/SNF-related matrix-associated actin-dependent regulator of chromatin subfamily E member 1 isoform X1 [K11651]
* ACTL6B (105497016): actin-like protein 6B isoform X1 [K11652]
* ARID1B (105478732): LOW QUALITY PROTEIN: AT-rich interactive domain-containing protein 1B [K11653]
* ARID1A (105494512): AT-rich interactive domain-containing protein 1A isoform X1 [K11653]
* NPR1 (105497945): atrial natriuretic peptide receptor 1 isoform X1 [K12323; EC 4.6.1.2]
* NPPA (105473164): natriuretic peptides A isoform X1 [K12334]
* NPPB (105473168): natriuretic peptide B [K12335]
* FRS2 (105473395): fibroblast growth factor receptor substrate 2 [K12461]
* SLC25A20 (105480626): mitochondrial carnitine/acylcarnitine carrier protein [K15109]
* KDM3A (105465404): lysine-specific demethylase 3A [K15601; EC 1.14.11.65]
* KDM3B (105467079): lysine-specific demethylase 3B [K15601; EC 1.14.11.65]
* AKT1S1 (105497176): proline-rich AKT1 substrate 1 isoform X1 [K16184]
* BMP8A (105494783): bone morphogenetic protein 8 [K16622]
* BMP8B (105494791): bone morphogenetic protein 8 [K16622]
* PNPLA2 (105494160): patatin-like phospholipase domain-containing protein 2 [K16816; EC 3.1.1.3]
* COX18 (105477313): cytochrome c oxidase assembly protein COX18, mitochondrial isoform X1 [K17797]
* NDUFAF1 (105491965): complex I intermediate-associated protein 30, mitochondrial isoform X1 [K18159]
* NDUFAF2 (105499446): NADH dehydrogenase [ubiquinone] 1 alpha subcomplex assembly factor 2 [K18160]
* NDUFAF4 (105498572): NADH dehydrogenase [ubiquinone] 1 alpha subcomplex assembly factor 4 [K18161]
* NDUFAF5 (105481497): arginine-hydroxylase NDUFAF5, mitochondrial isoform X1 [K18162; EC 2.1.1.-]
* NDUFAF6 (105476118): NADH dehydrogenase (ubiquinone) complex I, assembly factor 6 isoform X4 [K18163]
* NDUFAF7 (105464849): protein arginine methyltransferase NDUFAF7, mitochondrial isoform X1 [K18164]
* COA1 (105494199): cytochrome c oxidase assembly factor 1 homolog isoform X1 [K18173]
* COA3 (105472095): cytochrome c oxidase assembly factor 3 homolog, mitochondrial [K18175]
* COA4 (105468725): cytochrome c oxidase assembly factor 4 homolog, mitochondrial [K18177]
* COA5 (105490071): cytochrome c oxidase assembly factor 5 isoform X1 [K18178]
* COA6 (105464112): cytochrome c oxidase assembly factor 6 homolog isoform X1 [K18179]
* COA7 (105495059): cytochrome c oxidase assembly factor 7 [K18180]
* COX14 (105492852): cytochrome c oxidase assembly protein COX14 [K18181]
* COX16 (105472917): cytochrome c oxidase assembly protein COX16 homolog, mitochondrial isoform X1 [K18182]
* COX19 (105483424): cytochrome c oxidase assembly protein COX19 [K18183]
* COX20 (105474693): cytochrome c oxidase assembly protein COX20, mitochondrial isoform X2 [K18184]
* PRKG2 (105463319): cGMP-dependent protein kinase 2 isoform X1 [K19477; EC 2.7.11.12]
* CPT1B (105489740): carnitine O-palmitoyltransferase 1, muscle isoform isoform X1 [K19523; EC 2.3.1.21]
* CPT1C (105497188): carnitine O-palmitoyltransferase 1, brain isoform isoform X1 [K19524; EC 2.3.1.21]
* DPF3 (105494301): zinc finger protein DPF3 isoform X1 [K22198]
* DPF1 (105495416): zinc finger protein neuro-d4 isoform X1 [K22198]
* KLB (105487732): beta-klotho [K22404]
* PRDM16 (105496680): PR domain zinc finger protein 16 [K22410; EC 2.1.1.367]
* ZNF516 (105489305): zinc finger protein 516 [K22411]
* FGF21 (105478658): fibroblast growth factor 21 [K22429]
* NDUFAF8 (112424529): LOW QUALITY PROTEIN: NADH dehydrogenase [ubiquinone] 1 alpha subcomplex assembly factor 8 [K24726]
